Heme O biosynthesis in Phytopseudomonas argentinensis

Class: Porphyrin-containing compound metabolism. Proteins placed by automatic annotation (unreviewed entries).

Sub-pathway: heme O from protoheme
Step 1 of 1: heme o synthase (EC 2.5.1.141). Genes: cyoE (SAMN05216602_1880, A0A1I3JK94)
  heme b + (2E,6E)-farnesyl diphosphate + H2O = Fe(II)-heme o + diphosphate [RHEA:28070]
